# Valine, leucine and isoleucine degradation - Nocardia tengchongensis
KEGG pathway ntc00280
Organism: Nocardia tengchongensis (Prokaryotes > Bacteria > Actinomycetota > Nocardia)
Genes are placed on KEGG's reference pathway by orthology. The organism may not use every step.
Class: Metabolism > Amino acid metabolism

Propanoyl-CoA metabolism, propanoyl-CoA => succinyl-CoA (module M00741, complete in this genome):
(1) Propanoyl-CoA => (S)-Methylmalonyl-CoA. ATP + Propanoyl-CoA + HCO3- <=> ADP + Orthophosphate + (S)-Methylmalonyl-CoA (R01859, EC 6.4.1.3). Catalysed by acetyl-CoA/propionyl-CoA/long-chain acyl-CoA carboxylase, biotin carboxylase, biotin carboxyl carrier protein: KHQ06_00560, KHQ06_30060; acetyl-CoA/propionyl-CoA carboxylase carboxyl transferase subunit: KHQ06_15835; propionyl-CoA/long-chain acyl-CoA carboxylase carboxyl transferase subunit: KHQ06_00585.
(2) (S)-Methylmalonyl-CoA <=> (R)-Methylmalonyl-CoA. (R)-Methylmalonyl-CoA <=> (S)-Methylmalonyl-CoA (R02765, EC 5.1.99.1). Catalysed by methylmalonyl-CoA/ethylmalonyl-CoA epimerase: mce (KHQ06_37960).
(3) (R)-Methylmalonyl-CoA <=> Succinyl-CoA (R00833, EC 5.4.99.2). Catalysed by methylmalonyl-CoA mutase: scpA (KHQ06_26505).

Leucine degradation, leucine => acetoacetate + acetyl-CoA (module M00036, partly present):
(1) L-Leucine <=> 4-Methyl-2-oxopentanoate. L-Leucine + 2-Oxoglutarate <=> 4-Methyl-2-oxopentanoate + L-Glutamate (R01090, EC 2.6.1.42). Catalysed by branched-chain amino acid aminotransferase: KHQ06_16980.
(2) 4-Methyl-2-oxopentanoate + Enzyme N6-(lipoyl)lysine => [Dihydrolipoyllysine-residue (2-methylpropanoyl)transferase] S-(3-methylbutanoyl)dihydrolipoyllysine. 4-Methyl-2-oxopentanoate + Thiamin diphosphate <=> 3-Methyl-1-hydroxybutyl-ThPP + CO2 (R07601, EC 1.2.4.4). Catalysed by 2-oxoisovalerate dehydrogenase E1 component subunit alpha: pdhA (KHQ06_00345); 2-oxoisovalerate dehydrogenase E1 component: KHQ06_28265. Then: 3-Methyl-1-hydroxybutyl-ThPP + Enzyme N6-(lipoyl)lysine <=> [Dihydrolipoyllysine-residue (2-methylpropanoyl)transferase] S-(3-methylbutanoyl)dihydrolipoyllysine + Thiamin diphosphate (R07602, EC 1.2.4.4). Catalysed by 2-oxoisovalerate dehydrogenase E1 component subunit alpha: pdhA; 2-oxoisovalerate dehydrogenase E1 component: KHQ06_28265.
(3) [Dihydrolipoyllysine-residue (2-methylpropanoyl)transferase] S-(3-methylbutanoyl)dihydrolipoyllysine => 3-Methylbutanoyl-CoA + Enzyme N6-(dihydrolipoyl)lysine. 3-Methylbutanoyl-CoA + Enzyme N6-(dihydrolipoyl)lysine <=> CoA + [Dihydrolipoyllysine-residue (2-methylpropanoyl)transferase] S-(3-methylbutanoyl)dihydrolipoyllysine (R04097, EC 2.3.1.168). Catalysed by 2-oxoisovalerate dehydrogenase E2 component (dihydrolipoyl transacylase): KHQ06_00355.
(4) Enzyme N6-(dihydrolipoyl)lysine => Enzyme N6-(lipoyl)lysine. Enzyme N6-(dihydrolipoyl)lysine + NAD+ <=> Enzyme N6-(lipoyl)lysine + NADH + H+ (R07618, EC 1.8.1.4). Catalysed by dihydrolipoyl dehydrogenase: lpdA (KHQ06_03760), lpdA (KHQ06_16515).
(5) From the product of step 3: 3-Methylbutanoyl-CoA => 3-Methylcrotonyl-CoA. 3-Methylbutanoyl-CoA + FAD <=> 3-Methylcrotonyl-CoA + FADH2 (R04095, EC 1.3.8.7). Catalysed by acyl-CoA dehydrogenase: KHQ06_04030, KHQ06_04190, KHQ06_08475, KHQ06_14015, KHQ06_24740, KHQ06_29605, KHQ06_37315.
(6) 3-Methylcrotonyl-CoA => 3-Methylglutaconyl-CoA. ATP + 3-Methylcrotonyl-CoA + HCO3- <=> ADP + Orthophosphate + 3-Methylglutaconyl-CoA (R04138, EC 6.4.1.4). Catalysed by 3-methylcrotonyl-CoA carboxylase alpha subunit: KHQ06_09885; 3-methylcrotonyl-CoA carboxylase beta subunit: KHQ06_09880.
(7) 3-Methylglutaconyl-CoA <=> (S)-3-Hydroxy-3-methylglutaryl-CoA. Reaction R02085. No gene is listed for this step.
(8) (S)-3-Hydroxy-3-methylglutaryl-CoA => Acetoacetate. (S)-3-Hydroxy-3-methylglutaryl-CoA <=> Acetyl-CoA + Acetoacetate (R01360, EC 4.1.3.4). Catalysed by hydroxymethylglutaryl-CoA lyase: KHQ06_12630.

Further reactions:
3-Methyl-2-oxobutanoic acid + Thiamin diphosphate => 2-Methyl-1-hydroxypropyl-ThPP. 3-Methyl-2-oxobutanoic acid + Thiamin diphosphate <=> 2-Methyl-1-hydroxypropyl-ThPP + CO2 (R07599, EC 1.2.4.4). Catalysed by 2-oxoisovalerate dehydrogenase E1 component subunit alpha: pdhA; 2-oxoisovalerate dehydrogenase E1 component: KHQ06_28265.
2-Methyl-1-hydroxypropyl-ThPP + Enzyme N6-(lipoyl)lysine <=> [Dihydrolipoyllysine-residue (2-methylpropanoyl)transferase] S-(2-methylpropanoyl)dihydrolipoyllysine + Thiamin diphosphate (R07600, EC 1.2.4.4). Catalysed by 2-oxoisovalerate dehydrogenase E1 component subunit alpha: pdhA; 2-oxoisovalerate dehydrogenase E1 component: KHQ06_28265.
(S)-3-Methyl-2-oxopentanoic acid + Thiamin diphosphate => 2-Methyl-1-hydroxybutyl-ThPP. (S)-3-Methyl-2-oxopentanoic acid + Thiamin diphosphate <=> 2-Methyl-1-hydroxybutyl-ThPP + CO2 (R07603, EC 1.2.4.4). Catalysed by 2-oxoisovalerate dehydrogenase E1 component subunit alpha: pdhA; 2-oxoisovalerate dehydrogenase E1 component: KHQ06_28265.
Enzyme N6-(lipoyl)lysine + 2-Methyl-1-hydroxybutyl-ThPP => [Dihydrolipoyllysine-residue (2-methylpropanoyl)transferase] S-(2-methylbutanoyl)dihydrolipoyllysine + Thiamin diphosphate. 2-Methyl-1-hydroxybutyl-ThPP + Enzyme N6-(lipoyl)lysine <=> [Dihydrolipoyllysine-residue (2-methylpropanoyl)transferase] S-(2-methylbutanoyl)dihydrolipoyllysine + Thiamin diphosphate (R07604, EC 1.2.4.4). Catalysed by 2-oxoisovalerate dehydrogenase E1 component subunit alpha: pdhA; 2-oxoisovalerate dehydrogenase E1 component: KHQ06_28265.
[Dihydrolipoyllysine-residue (2-methylpropanoyl)transferase] S-(2-methylbutanoyl)dihydrolipoyllysine => (S)-2-Methylbutanoyl-CoA + Enzyme N6-(dihydrolipoyl)lysine. (S)-2-Methylbutanoyl-CoA + Enzyme N6-(dihydrolipoyl)lysine <=> CoA + [Dihydrolipoyllysine-residue (2-methylpropanoyl)transferase] S-(2-methylbutanoyl)dihydrolipoyllysine (R03174, EC 2.3.1.168). Catalysed by 2-oxoisovalerate dehydrogenase E2 component (dihydrolipoyl transacylase): KHQ06_00355.
(S)-2-Methylbutanoyl-CoA => 2-Methylbut-2-enoyl-CoA. (S)-2-Methylbutanoyl-CoA + Acceptor <=> 2-Methylbut-2-enoyl-CoA + Reduced acceptor (R03172, EC 1.3.8.5, 1.3.8.7). Catalysed by acyl-CoA dehydrogenase: KHQ06_04030, KHQ06_04190, KHQ06_08475, KHQ06_14015, KHQ06_24740, KHQ06_29605, KHQ06_37315; short-chain 2-methylacyl-CoA dehydrogenase: KHQ06_09890.
2-Methylbut-2-enoyl-CoA => (2S,3S)-3-Hydroxy-2-methylbutanoyl-CoA. (2S,3S)-3-Hydroxy-2-methylbutanoyl-CoA <=> 2-Methylbut-2-enoyl-CoA + H2O (R04204, EC 4.2.1.17). Catalysed by enoyl-CoA hydratase: KHQ06_00230, KHQ06_34705; 3-hydroxyacyl-CoA dehydrogenase / enoyl-CoA hydratase / 3-hydroxybutyryl-CoA epimerase: KHQ06_07385.
(2S,3S)-3-Hydroxy-2-methylbutanoyl-CoA <=> 2-Methylacetoacetyl-CoA. (2S,3S)-3-Hydroxy-2-methylbutanoyl-CoA + NAD+ <=> 2-Methylacetoacetyl-CoA + NADH + H+ (R04203, EC 1.1.1.35). Catalysed by 3-hydroxyacyl-CoA dehydrogenase / enoyl-CoA hydratase / 3-hydroxybutyryl-CoA epimerase: KHQ06_07385.
2-Methylacetoacetyl-CoA => Propanoyl-CoA + Acetyl-CoA. Propanoyl-CoA + Acetyl-CoA <=> CoA + 2-Methylacetoacetyl-CoA (R00927, EC 2.3.1.16). Catalysed by acetyl-CoA acyltransferase: KHQ06_05140, KHQ06_12910, KHQ06_22965, KHQ06_00890.
Acetyl-CoA <=> Acetoacetyl-CoA. 2 Acetyl-CoA <=> CoA + Acetoacetyl-CoA (R00238, EC 2.3.1.16, 2.3.1.9). Catalysed by acetyl-CoA C-acetyltransferase: KHQ06_03455, KHQ06_03555, KHQ06_04795, KHQ06_05455, KHQ06_07380, KHQ06_11515, KHQ06_37955; acetyl-CoA acyltransferase: KHQ06_05140, KHQ06_12910, KHQ06_22965, KHQ06_00890.
[Dihydrolipoyllysine-residue (2-methylpropanoyl)transferase] S-(2-methylpropanoyl)dihydrolipoyllysine => 2-Methylpropanoyl-CoA + Enzyme N6-(dihydrolipoyl)lysine. 2-Methylpropanoyl-CoA + Enzyme N6-(dihydrolipoyl)lysine <=> CoA + [Dihydrolipoyllysine-residue (2-methylpropanoyl)transferase] S-(2-methylpropanoyl)dihydrolipoyllysine (R02662, EC 2.3.1.168). Catalysed by 2-oxoisovalerate dehydrogenase E2 component (dihydrolipoyl transacylase): KHQ06_00355.
2-Methylpropanoyl-CoA => 2-Methylprop-2-enoyl-CoA. 2-Methylpropanoyl-CoA + Acceptor <=> 2-Methylprop-2-enoyl-CoA + Reduced acceptor (R02661, EC 1.3.8.5, 1.3.8.7). Catalysed by acyl-CoA dehydrogenase: KHQ06_04030, KHQ06_04190, KHQ06_08475, KHQ06_14015, KHQ06_24740, KHQ06_29605, KHQ06_37315; short-chain 2-methylacyl-CoA dehydrogenase: KHQ06_09890.
2-Methylprop-2-enoyl-CoA => (S)-3-Hydroxyisobutyryl-CoA. 2-Methylprop-2-enoyl-CoA + H2O <=> (S)-3-Hydroxyisobutyryl-CoA (R04224, EC 4.2.1.17). Catalysed by enoyl-CoA hydratase: KHQ06_00230, KHQ06_34705; 3-hydroxyacyl-CoA dehydrogenase / enoyl-CoA hydratase / 3-hydroxybutyryl-CoA epimerase: KHQ06_07385.
(S)-3-Hydroxyisobutyrate <=> (S)-Methylmalonate semialdehyde. (S)-3-Hydroxyisobutyrate + NAD+ <=> (S)-Methylmalonate semialdehyde + NADH + H+ (R05066, EC 1.1.1.31). Catalysed by 3-hydroxyisobutyrate dehydrogenase: mmsB (KHQ06_00235).
(S)-Methylmalonate semialdehyde => Methylmalonate. (S)-Methylmalonate semialdehyde + NAD+ + H2O <=> Methylmalonate + NADH + H+ (R03869, EC 1.2.1.3). Catalysed by aldehyde dehydrogenase (NAD+): KHQ06_04870, KHQ06_13505.
3-Methylcrotonyl-CoA <=> 3-Hydroxyisovaleryl-CoA. 3-Hydroxyisovaleryl-CoA <=> 3-Methylcrotonyl-CoA + H2O (R04137, EC 4.2.1.17). Catalysed by enoyl-CoA hydratase: KHQ06_00230, KHQ06_34705; 3-hydroxyacyl-CoA dehydrogenase / enoyl-CoA hydratase / 3-hydroxybutyryl-CoA epimerase: KHQ06_07385.
Acetoacetate <=> Acetoacetyl-CoA. Succinyl-CoA + Acetoacetate <=> Succinate + Acetoacetyl-CoA (R00410, EC 2.8.3.5). Catalysed by 3-oxoacid CoA-transferase subunit A: KHQ06_16025; 3-oxoacid CoA-transferase subunit B: KHQ06_16020.
Acetoacetate => Acetoacetyl-CoA. ATP + Acetoacetate + CoA <=> AMP + Diphosphate + Acetoacetyl-CoA (R01357, EC 6.2.1.16). Catalysed by acetoacetyl-CoA synthetase: KHQ06_09905, KHQ06_24180, KHQ06_30720.
L-Valine <=> 3-Methyl-2-oxobutanoic acid. L-Valine + 2-Oxoglutarate <=> 3-Methyl-2-oxobutanoic acid + L-Glutamate (R01214, EC 2.6.1.42). Catalysed by branched-chain amino acid aminotransferase: KHQ06_16980.
2-Methyl-3-oxopropanoate => Propanoyl-CoA. 2-Methyl-3-oxopropanoate + CoA + NAD+ <=> Propanoyl-CoA + CO2 + NADH + H+ (R00922, EC 1.2.1.27). Catalysed by malonate-semialdehyde dehydrogenase (acetylating) / methylmalonate-semialdehyde dehydrogenase: KHQ06_00250, KHQ06_32755.
L-Isoleucine <=> (S)-3-Methyl-2-oxopentanoic acid. L-Isoleucine + 2-Oxoglutarate <=> (S)-3-Methyl-2-oxopentanoic acid + L-Glutamate (R02199, EC 2.6.1.42). Catalysed by branched-chain amino acid aminotransferase: KHQ06_16980.
L-3-Aminoisobutanoate <=> (S)-Methylmalonate semialdehyde. L-3-Aminoisobutanoate + 2-Oxoglutarate <=> (S)-Methylmalonate semialdehyde + L-Glutamate (R04188, EC 2.6.1.22). Catalysed by 4-aminobutyrate aminotransferase / (S)-3-amino-2-methylpropionate transaminase / 5-aminovalerate transaminase: gabT (KHQ06_29830).

Modules complete in this genome:
Propanoyl-CoA metabolism, propanoyl-CoA => succinyl-CoA (M00741)
